# Lipid metabolism > fatty acid biosynthesis > plastidial fatty acid synthase (ptFAS) system > ketoacyl-ACP synthase (ptKAS) activities > ketoacyl-ACP synthase I

Organism: Vanilla planifolia
Source: MapMan bin assignment (PLAZA 5.0)

Genes assigned to this bin (1):
- HPP92_025282

Identifier: 5.1.4.2.1
Parent bin: Lipid metabolism > fatty acid biosynthesis > plastidial fatty acid synthase (ptFAS) system > ketoacyl-ACP synthase (ptKAS) activities
